A KEGG organism pathway
Organism: Phreatobacter cathodiphilus (Prokaryotes > Bacteria > Alphaproteobacteria > Phreatobacter)
Genes are placed on KEGG's reference pathway by orthology. The organism may not use every step.

## Reaction sequence 1 (genes listed for only part of it)
(1) D-Glucose 1-phosphate => ADP-glucose. Reaction R00948. No gene is listed for this step.
(2) ADP-glucose => Amylose. ADP-glucose + Amylose <=> ADP + Amylose (R02421, EC 2.4.1.21). Catalysed by starch synthase: C6569_20565.
(3) Amylose <=> Starch (R02110, EC 2.4.1.18). Catalysed by 1,4-alpha-glucan branching enzyme: C6569_20575.
(4) Starch => Maltodextrin. Starch + n H2O <=> (n+1) Maltodextrin (R11261, EC 3.2.1.68). Catalysed by isoamylase: glgX (C6569_20560).
(5) Maltodextrin <=> 1-alpha-D-[(1->4)-alpha-D-Glucosyl](n-1)-alpha-D-glucopyranoside (R01824, EC 5.4.99.15). Catalysed by (1->4)-alpha-D-glucan 1-alpha-D-glucosylmutase: treY (C6569_20590).
(6) 1-alpha-D-[(1->4)-alpha-D-Glucosyl](n-1)-alpha-D-glucopyranoside => alpha,alpha-Trehalose. 1-alpha-D-[(1->4)-alpha-D-Glucosyl](n-1)-alpha-D-glucopyranoside + H2O <=> alpha,alpha-Trehalose + Maltodextrin (R11256, EC 3.2.1.141). Catalysed by maltooligosyltrehalose trehalohydrolase: treZ (C6569_20585).

## Reaction sequence 2
(1) Starch => D-Glucose 1-phosphate. Starch + Orthophosphate <=> Amylose + D-Glucose 1-phosphate (R02111, EC 2.4.1.1). Catalysed by glycogen phosphorylase: C6569_20555; 4-alpha-glucanotransferase: malQ (C6569_20580).
(2) D-Glucose 1-phosphate <=> D-Glucose 6-phosphate (R08639, EC 5.4.2.2). Catalysed by phosphoglucomutase: C6569_13280; phosphomannomutase / phosphoglucomutase: C6569_14430.

## Further reactions
  D-Glucose 1-phosphate => UDP-glucose. UTP + D-Glucose 1-phosphate <=> Diphosphate + UDP-glucose (R00289, EC 2.7.7.9). Catalysed by UTP--glucose-1-phosphate uridylyltransferase: C6569_13775.
  D-Glucose 1-phosphate => CDP-glucose. CTP + D-Glucose 1-phosphate <=> Diphosphate + CDP-glucose (R00956, EC 2.7.7.33). Catalysed by glucose-1-phosphate cytidylyltransferase: C6569_02385, rfbF (C6569_13500).
  D-Glucose 6-phosphate <=> D-Fructose 6-phosphate (R00771, EC 5.3.1.9). Catalysed by glucose-6-phosphate isomerase: C6569_21535.
  UDP-glucose + D-Glucose 6-phosphate => alpha,alpha'-Trehalose 6-phosphate. UDP-glucose + alpha-D-Glucose 6-phosphate <=> UDP + alpha,alpha'-Trehalose 6-phosphate (R02737, EC 2.4.1.15). Catalysed by trehalose 6-phosphate synthase: C6569_17970.
  alpha,alpha'-Trehalose 6-phosphate => alpha,alpha-Trehalose. alpha,alpha'-Trehalose 6-phosphate + H2O <=> alpha,alpha-Trehalose + Orthophosphate (R02778, EC 3.1.3.12). Catalysed by trehalose 6-phosphate phosphatase: otsB (C6569_17980).
  Cellobiose => D-Glucose. Cellobiose + H2O <=> 2 D-Glucose (R00306, EC 3.2.1.21). Catalysed by beta-glucosidase: C6569_10000.
  Cellodextrin => Cellobiose + D-Glucose. Cellodextrin + (n-2) H2O <=> (n-2) D-Glucose + Cellobiose (R02887, EC 3.2.1.21). Catalysed by beta-glucosidase: C6569_10000.
  Maltose => D-Glucose + Amylose. Amylose + n D-Glucose <=> n Maltose (R05196, EC 2.4.1.25). Catalysed by 4-alpha-glucanotransferase: malQ.
  D-Fructose => D-Fructose 6-phosphate. ATP + D-Fructose <=> ADP + D-Fructose 6-phosphate (R00760, EC 2.7.1.4). Catalysed by fructokinase: C6569_14600.
  beta-D-Glucoside => D-Glucose. beta-D-Glucoside + H2O <=> D-Glucose + ROH (R03527, EC 3.2.1.21). Catalysed by beta-glucosidase: C6569_10000.

Name of this pathway: Starch and sucrose metabolism - Phreatobacter cathodiphilus
KEGG pathway phr00500
Class: Metabolism > Carbohydrate metabolism
